Membrane bioenergetics in Pontibacillus halophilus JSM 076056 DSM 19796
Subsystem of EMBL GEMs Pontibacillus halophilus JSM 076056 DSM 19796, a genome-scale metabolic model of Pontibacillus halophilus JSM 076056 DSM 19796. It holds 4 reactions and 11 genes.
The model file names no subsystems; reactions are grouped by the subsystem or pathway that their identifiers have in BiGG, VMH, KEGG or MetaCyc, so a group may be only a fragment of its pathway.

reaction | equation | compartment | EC | gene rule | PMID
FMN reductase  NADPH dependent | FMN + H+ + NADPH → NADP+ + Flavin mononucleotide reduced | cytosol | - | WP_026800659.1 | -
Menaquinol oxidase  71 protons | 2 H+ [cytosol] + 0.5 O2 [cytosol] + Menaquinol 7 [cytosol] → H2O [cytosol] + 2 H+ [extracellular space] + Menaquinone 7 [cytosol] | several | - | (WP_026799094.1 and WP_026799095.1) or (WP_026799164.1 and WP_026799165.1) | -
NADH dehydrogenase  Menaquinone 7  no proton | H+ + NADH + Menaquinone 7 → NAD+ + Menaquinol 7 | cytosol | - | WP_026801192.1 or WP_026801371.1 | -
Menauinol oxidase  72 protons | 4 H+ [cytosol] + 0.5 O2 [cytosol] + Menaquinol 7 [cytosol] → H2O [cytosol] + 4 H+ [extracellular space] + Menaquinone 7 [cytosol] | several | - | WP_026800605.1 and WP_026800606.1 and WP_051239891.1 and WP_081658249.1 | -